Organism: Nippostrongylus brasiliensis. Proteins placed by automatic annotation (unreviewed entries).

Other members. Genes: NBR_LOCUS19524 (A0A0N4YQK1), NBR_LOCUS21071 (A0A0N4YUZ8)

Pathway: phosphatidylcholine biosynthesis (phospholipid metabolism) in Nippostrongylus brasiliensis.
